Fatty acid biosynthesis in Alkalicoccus saliphilus

Class: Lipid metabolism. Proteins placed by automatic annotation (unreviewed entries).

Member: beta-ketoacyl-[acyl-carrier-protein] synthase III (EC 2.3.1.180); branched-chain beta-ketoacyl-[acyl-carrier-protein] synthase (EC 2.3.1.300). Genes: fabH (C6Y45_01960, A0A2T4U9U1)
  malonyl-[ACP] + acetyl-CoA + H(+) = 3-oxobutanoyl-[ACP] + CO2 + CoA [RHEA:12080]
  2-methylpropanoyl-CoA + malonyl-[ACP] + H(+) = 4-methyl-3-oxopentanoyl-[ACP] + CO2 + CoA [RHEA:42268]
  butanoyl-CoA + malonyl-[ACP] + H(+) = 3-oxohexanoyl-[ACP] + CO2 + CoA [RHEA:42248]
  hexanoyl-CoA + malonyl-[ACP] + H(+) = 3-oxooctanoyl-[ACP] + CO2 + CoA [RHEA:42256]
  3-methylbutanoyl-CoA + malonyl-[ACP] + H(+) = 5-methyl-3-oxohexanoyl-[ACP] + CO2 + CoA [RHEA:42272]
  propanoyl-CoA + malonyl-[ACP] + H(+) = 3-oxopentanoyl-[ACP] + CO2 + CoA [RHEA:42244]
  (2S)-2-methylbutanoyl-CoA + malonyl-[ACP] + H(+) = (4S)-4-methyl-3-oxohexanoyl-[ACP] + CO2 + CoA [RHEA:42276]
  pentanoyl-CoA + malonyl-[ACP] + H(+) = 3-oxoheptanoyl-[ACP] + CO2 + CoA [RHEA:42252]
  heptanoyl-CoA + malonyl-[ACP] + H(+) = 3-oxononanoyl-[ACP] + CO2 + CoA [RHEA:42260]
Member: 3-oxoacyl-[acyl-carrier-protein] reductase (EC 1.1.1.100). Genes: C6Y45_17045 (A0A2T4U1Q0), C6Y45_04885 (A0A2T4U8F2)
  a (3R)-hydroxyacyl-[ACP] + NADP(+) = a 3-oxoacyl-[ACP] + NADPH + H(+) [RHEA:17397]
Member: beta-ketoacyl-[acyl-carrier-protein] synthase I (EC 2.3.1.41); beta-ketoacyl-[acyl-carrier-protein] synthase II (EC 2.3.1.179). Genes: fabF (C6Y45_01965, A0A2T4U9V9)
  a fatty acyl-[ACP] + malonyl-[ACP] + H(+) = a 3-oxoacyl-[ACP] + holo-[ACP] + CO2 [RHEA:22836]
  (9Z)-hexadecenoyl-[ACP] + malonyl-[ACP] + H(+) = 3-oxo-(11Z)-octadecenoyl-[ACP] + holo-[ACP] + CO2 [RHEA:55040]
Other members. Genes: acpP (C6Y45_04880, A0A2T4U8D9), accB (C6Y45_00765, A0A2T4UAQ0)
